A KEGG organism pathway
Organism: Vollenhovia emeryi (Eukaryotes > Animals > Insects > Hymenoptera)
Derived from the reference map by orthology, which does not show that the pathway is active here.

[Reactions]
Malonyl-[acp] methyl ester => 3-Ketoglutaryl-[acp] methyl ester. Malonyl-[acp] methyl ester + Malonyl-[acyl-carrier protein] <=> 3-Ketoglutaryl-[acp] methyl ester + CO2 + Acyl-carrier protein (R10115, EC 2.3.1.179). Catalysed by 3-oxoacyl-[acyl-carrier-protein] synthase II: 105564863.
Glutaryl-[acp] methyl ester => 3-Ketopimeloyl-[acp] methyl ester. Glutaryl-[acp] methyl ester + Malonyl-[acyl-carrier protein] <=> 3-Ketopimeloyl-[acp] methyl ester + CO2 + Acyl-carrier protein (R10119, EC 2.3.1.179). Catalysed by 3-oxoacyl-[acyl-carrier-protein] synthase II: 105564863.
Biotin => Biotinyl-5'-AMP. ATP + Biotin <=> Diphosphate + Biotinyl-5'-AMP (R01074, EC 6.3.4.10, 6.3.4.11, 6.3.4.15, 6.3.4.9). Catalysed by biotin---protein ligase: Hcs (105570280).
Biotinyl-5'-AMP => Holo-[carboxylase]. Biotinyl-5'-AMP + Apo-[carboxylase] <=> AMP + Holo-[carboxylase] (R05145, EC 6.3.4.10, 6.3.4.11, 6.3.4.15, 6.3.4.9). Catalysed by biotin---protein ligase: Hcs.

This pathway is Biotin metabolism - Vollenhovia emeryi.
KEGG pathway vem00780
Class: Metabolism > Metabolism of cofactors and vitamins
